Anaplerotic Reactions in Oribacterium parvum ACB1
Subsystem of EMBL GEMs Oribacterium parvum ACB1, a genome-scale metabolic model of Oribacterium parvum ACB1. It holds 4 reactions and 4 genes.
The model file names no subsystems; reactions are grouped by the subsystem or pathway that their identifiers have in BiGG, VMH, KEGG or MetaCyc, so a group may be only a fragment of its pathway.

1. Malic enzyme (NAD), EC 1.1.1.39
   L-Malate + NAD+ -> CO2 + NADH + Pyruvate  (cytosol)
   Genes: HMPREF9625_RS10555 [WP_009534682_1] or HMPREF9625_RS01455 [WP_009535053_1]

2. Malic enzyme (NADP), EC 1.1.1.40
   L-Malate + NADP+ -> CO2 + NADPH + Pyruvate  (cytosol)
   Genes: HMPREF9625_RS01455 [WP_009535053_1]

3. Inorganic diphosphatase, EC 3.6.1.1
   H2O + Diphosphate -> H+ + 2 Phosphate  (cytosol)
   Genes: WP_009534905.1

4. Phosphoenolpyruvate carboxykinase, EC 4.1.1.49
   ATP + Oxaloacetate -> ADP + CO2 + Phosphoenolpyruvate  (cytosol)
   Genes: pckA [WP_009534088_1]